Organism: Papaver somniferum

Inferred computationally, by protein orthology, from the curated rice pathway; names of forms and residue numbers follow that pathway's proteins.

Steps:

1. glutamate synthase (NADPH)
Equation: L-Gln + 2OG + NADPH + H+ => 2 L-Glu + NADP+
Location: plastid stroma
Catalyst: glutamate synthase (NADPH) [cytosol], glutamate synthase (NADPH) activity (EC 1.4.1.13)
Where:
  L-Gln = L-glutamine zwitterion
  2OG = 2-oxoglutarate(2-)
  L-Glu = L-glutamate(1-)
  glutamate synthase (NADPH) = any of LOC113286808, LOC113301081, Homologues of hydroxyacid oxidase 1 (LOC_OS03G57220.1)
  Homologues of hydroxyacid oxidase 1 (LOC_OS03G57220.1) = any of LOC113287338, LOC113295425

Genes (4): LOC113286808, LOC113287338, LOC113295425, LOC113301081

Name of the pathway: Glutamate biosynthesis I
Plant Reactome R-PSO-1119596; GO: L-glutamate biosynthetic process (GO:0097054)

Part of: Amino acid biosynthesis